# beta-Lactam resistance - Pyrenophora teres
KEGG pathway pte01501
Organism: Pyrenophora teres (Eukaryotes > Fungi > Ascomycetes > Dothideomycetes)
The steps and any description are KEGG's general ones. This genome's genes are matched to them by orthology.
Class: Human Diseases > Drug resistance: antimicrobial

Genes
  PTT_14588: hypothetical protein [K01207; EC 3.2.1.52]
